RNA processing > organelle machinery
Lotus japonicus, MapMan bin assignment (PLAZA 5.0)

Identifier: 16.11
Parent bin: RNA processing
Child terms with annotated genes: RNA processing > organelle machinery > ribonuclease activities (11); RNA processing > organelle machinery > plastidial mRNA stabilisation (5); RNA processing > organelle machinery > RNA modification (96); RNA processing > organelle machinery > pre-mRNA splicing (44); RNA processing > organelle machinery > post-transcriptional gene expression regulation (16)

RNA processing > organelle machinery > ribonuclease activities (11):
Lj3g0017176, LjContig00155g0006571, Lj5g0000370, Lj3g0018823, Lj1g0022256, Lj1g0025930, Lj3g0025660, Lj2g0027560, Lj1g0015240, Lj1g0016812, Lj1g0009758

RNA processing > organelle machinery > plastidial mRNA stabilisation (5):
Lj2g0016522 Lj1g0026820 Lj5g0007774 Lj1g0002229 Lj4g0004340

RNA processing > organelle machinery > RNA modification (96):
Lj2g0014013, Lj6g0026568, Lj4g0028187, Lj1g0017290, Lj3g0021876, Lj4g0010980, Lj4g0010533, Lj5g0010536, Lj1g0021341, Lj1g0008643, Lj1g0004355, Lj4g0020607, Lj4g0013989, Lj3g0006804, Lj2g0018293, Lj1g0016872, Lj2g0008273, Lj6g0024647, Lj6g0025962, Lj1g0025433, Lj6g0009763, Lj5g0014117, Lj1g0018457, Lj3g0019798, LjContig00408g0004438,
Lj3g0003198, Lj1g0015045, Lj6g0002786, Lj3g0014959, Lj3g0020576, Lj4g0017636, Lj1g0018282, Lj4g0019295, Lj2g0004715, Lj4g0024918, Lj3g0015349, Lj5g0011627, LjContig00155g0017364, Lj2g0024427, LjContig00155g0012754, Lj3g0008165, Lj2g0015979, Lj4g0013919, Lj3g0009286, Lj3g0019604, Lj3g0020227, Lj4g0019582, Lj1g0022011, Lj2g0018559, Lj3g0004519,
LjContig00081g0006697, Lj6g0015109, Lj1g0019122, Lj6g0009719, Lj3g0006923, Lj1g0002102, Lj6g0025183, Lj3g0023282, Lj1g0009153, LjContig00081g0017894, Lj5g0000191, Lj1g0020110, Lj4g0024913, LjContig00222g0024703, Lj1g0003935, LjContig00081g0014444, Lj5g0027704, Lj1g0019157, Lj1g0005444, Lj3g0011854, Lj5g0019476, Lj6g0001634, Lj4g0014507, Lj5g0010398, Lj1g0024432,
Lj3g0008870, Lj6g0009677, Lj1g0019371, Lj6g0027612, Lj1g0011222, Lj1g0025196, Lj5g0004359, Lj3g0017000, Lj6g0015385, Lj2g0003212, Lj1g0011575, Lj2g0017210, Lj5g0005917, Lj4g0007210, Lj3g0004149, Lj6g0017330, LjContig00408g0021336, Lj5g0012927, Lj1g0019302, Lj1g0009303, Lj2g0011926

RNA processing > organelle machinery > pre-mRNA splicing (44):
- Lj1g0007746
- Lj1g0010380
- Lj1g0016404
- Lj1g0018465
- Lj1g0019544
- Lj1g0022327
- Lj1g0023030
- Lj1g0026215
- Lj1g0027291
- Lj1g0027306
- Lj1g0027356
- Lj2g0000675
- Lj2g0004520
- Lj2g0007837
- Lj2g0010354
- Lj2g0012244
- Lj2g0012301
- Lj2g0015184
- Lj2g0016301
- Lj2g0022012
- Lj2g0022649
- Lj2g0023354
- Lj3g0002516
- Lj3g0010689
- Lj3g0011615
- Lj3g0020898
- Lj4g0002660
- Lj4g0007510
- Lj4g0011078
- Lj4g0013449
- Lj4g0019986
- Lj4g0020570
- Lj4g0021462
- Lj5g0018581
- Lj5g0021362
- Lj6g0017652
- Lj6g0022790
- Lj6g0025276
- Lj6g0027877
- LjContig00049g0000974
- LjContig00155g0015255
- LjContig00315g0001212
- LjContig00318g0021272
- LjContig00489g0020099

RNA processing > organelle machinery > post-transcriptional gene expression regulation (16):
- Lj5g0019062
- Lj6g0009459
- Lj6g0004675
- Lj4g0012916
- Lj4g0008712
- Lj5g0021674
- Lj3g0000529
- Lj5g0013784
- Lj5g0021887
- Lj6g0010986
- LjContig00222g0017157
- Lj1g0004605
- Lj1g0002494
- Lj4g0014160
- Lj2g0007374
- Lj4g0009360
